KBase model GCF_000230735.2: L-lysine biosynthesis V
Organism: Natrinema pellirubrum DSM 15624
3 reactions and 3 genes.
The model file names no subsystems; reactions are grouped by the subsystem or pathway that their identifiers have in BiGG, VMH, KEGG or MetaCyc, so a group may be only a fragment of its pathway.

1. N2-acetyl-L-aminoadipate kinase (rxn04657_c0), EC 2.7.2.-
   ATP + N2-Acetyl-L-aminoadipate <-> ADP + N2-Acetyl-L-aminoadipyl-delta-phosphate  (cytosol)
   Genes: NATPE_RS17460

2. rxn04658 (rxn04658_c0), EC 1.2.1.-
   NADPH + H+ + N2-Acetyl-L-aminoadipyl-delta-phosphate -> NADP + Phosphate + N2-Acetyl-L-aminoadipate semialdehyde  (cytosol)
   Genes: argC [NATPE_RS17465]

3. rxn04660 (rxn04660_c0), EC 3.5.1.-
   H2O + N2-Acetyl-L-lysine <-> Acetate + L-Lysine  (cytosol)
   Genes: NATPE_RS17450